Two-component system - Rhodophyticola porphyridii
KEGG pathway rpoh02020
Organism: Rhodophyticola porphyridii (Prokaryotes > Bacteria > Alphaproteobacteria > Rhodophyticola)
The steps and any description are KEGG's general ones. This genome's genes are matched to them by orthology.
Only part of this genome's gene assignments is listed here.
Class: Environmental Information Processing > Signal transduction

## Interactions and regulation (reference wiring, genes placed by orthology)
  Key: -> activation, -| inhibition, => induced expression, =| repressed expression, --- binding, -+- dissociation, ..> indirect effect, -/- lost interaction, ... state change.
  ABWH90_03675 [pleD] is linked to 3',5'-Cyclic diGMP (relation type not given)

## Genes
  narH (ABWH90_01865): nitrate reductase / nitrite oxidoreductase, beta subunit [K00371; EC 1.7.5.1, 1.7.99.-]
  narI (ABWH90_01855): nitrate reductase gamma subunit [K00374; EC 1.7.5.1, 1.7.99.-]
  ccoN (ABWH90_00385): cytochrome c oxidase cbb3-type subunit I [K00404; EC 7.1.1.9]
  ccoO (ABWH90_00390): cytochrome c oxidase cbb3-type subunit II [K00405]
  ccoP (ABWH90_00400): cytochrome c oxidase cbb3-type subunit III [K00406]
  petA (ABWH90_16150): ubiquinol-cytochrome c reductase iron-sulfur subunit [K00411; EC 7.1.1.8]
  ABWH90_11630: glycosyl hydrolase [K01179; EC 3.2.1.4]
  ABWH90_16510: phosphate ABC transporter substrate-binding/OmpA family protein [K02040]
  dnaA (ABWH90_16085): chromosomal replication initiator protein [K02313]
  ABWH90_03675: diguanylate cyclase [K02488; EC 2.7.7.65]
  motA (ABWH90_15935): chemotaxis protein MotA [K02556]
  ABWH90_12340: hypothetical protein [K02651]
  uraH (ABWH90_07935): 5-hydroxyisourate hydrolase [K07127; EC 3.5.2.17]
  msrP (ABWH90_18715): methionine sulfoxide reductase catalytic subunit [K07147; EC 1.8.-.-]
  phoB (ABWH90_07120): two-component system, OmpR family, phosphate regulon response regulator PhoB [K07657]
  ABWH90_07765: tripartite tricarboxylate transporter TctB family protein [K07794]
  ABWH90_08190: c-type cytochrome [K08738]
  pufB (ABWH90_17170): light-harvesting complex 1 beta chain [K08927]
  pufM (ABWH90_17185): photosynthetic reaction center M subunit [K08929]
  ABWH90_14490: TRAP transporter substrate-binding protein [K11688]
  ABWH90_18875: TRAP transporter substrate-binding protein [K11688]
  ABWH90_14755: TRAP transporter small permease subunit [K11689]
  regB (ABWH90_15665): two-component system, sensor histidine kinase RegB [K15011; EC 2.7.13.3]
  msrQ (ABWH90_18720): methionine sulfoxide reductase heme-binding subunit [K17247]
